Organism: Polynucleobacter asymbioticus QLW-P1DMWA-1. Proteins placed by automatic annotation (unreviewed entries).

Sub-pathway: CoA from (R)-pantothenate
Step 1 of 5: pantothenate kinase (EC 2.7.1.33). Genes: coaX (Pnuc_1968, A4T0B6)
  (R)-pantothenate + ATP = (R)-4'-phosphopantothenate + ADP + H(+) [RHEA:16373]
Step 3 of 5: phosphopantothenoylcysteine decarboxylase (EC 4.1.1.36); phosphopantothenate--cysteine ligase (CTP) (EC 6.3.2.5). Genes: coaBC (Pnuc_1742, A4SZP1)
  N-[(R)-4-phosphopantothenoyl]-L-cysteine + H(+) = (R)-4'-phosphopantetheine + CO2 [RHEA:16793]
  (R)-4'-phosphopantothenate + L-cysteine + CTP = N-[(R)-4-phosphopantothenoyl]-L-cysteine + CMP + diphosphate + H(+) [RHEA:19397]
Step 5 of 5: dephospho-CoA kinase (EC 2.7.1.24). Genes: coaE (Pnuc_0183, A4SV90)
  3'-dephospho-CoA + ATP = ADP + CoA + H(+) [RHEA:18245]

Pathway: coenzyme A biosynthesis (cofactor biosynthesis) in Polynucleobacter asymbioticus QLW-P1DMWA-1.
